# Exopolysaccharide biosynthesis - Tenacibaculum retecalamus
KEGG pathway trt00543
Organism: Tenacibaculum retecalamus (Prokaryotes > Bacteria > Bacteroidota > Tenacibaculum)
Projected from a reference pathway through KEGG orthologs, so not all of it need apply to this organism.
Only part of this genome's gene assignments is listed here.
Class: Metabolism > Glycan biosynthesis and metabolism

[Genes]
* PG912_05535: serine O-acetyltransferase [K00640; EC 2.3.1.30]
